Gut microbiome atlas model msp_0776: Reactions with no subsystem (part 2 of 2)
Organism: unclassified Clostridiales Family XIII. Incertae Sedis (metagenomic species pangenome msp_0776)
409 reactions.

200. murein D,D-carboxypeptidase (murein5p4p) (periplasm), EC 3.4.16.4
   H2O + two linked disacharide pentapeptide and tetrapeptide murein units (uncrosslinked, middle of chain) <-> D-Alanine + two linked disacharide tetrapeptide murein units (uncrosslinked, middle of chain)  (cytosol)

201. murein D,D-carboxypeptidase (murein5p3p) (periplasm), EC 3.4.16.4
   H2O + two linked disacharide pentapeptide and tripeptide murein units (uncrosslinked, middle of chain) <-> D-Alanine + two linked disacharide tetrapeptide and tripeptide murein units (uncrosslinked, middle of chain)  (cytosol)

202. murein L,D-carboxypeptidase (murein4p4p) (periplasm), EC 3.4.17.13
   H2O + two linked disacharide tetrapeptide murein units (uncrosslinked, middle of chain) <-> D-Alanine + two linked disacharide tetrapeptide and tripeptide murein units (uncrosslinked, middle of chain)  (cytosol)

203. murein L,D-carboxypeptidase (murein4p3p) (periplasm), EC 3.4.17.13
   H2O + two linked disacharide tetrapeptide and tripeptide murein units (uncrosslinked, middle of chain) <-> D-Alanine + two linked disacharide tripeptide murein units (uncrosslinked, middle of chain)  (cytosol)

204. murein D,D-endopeptidase (murein5px4p) (periplasm)
   H2O + two disacharide linked murein units, pentapeptide crosslinked tetrapeptide (A2pm->D-ala) (middle of chain) <-> two linked disacharide pentapeptide and tetrapeptide murein units (uncrosslinked, middle of chain)  (cytosol)

205. 5'-ribonucleotide phosphohydrolase, EC 3.1.3.5
   H2O + 5'-Ribonucleotide -> Phosphate + H+ + Ribonucleoside  (cytosol)

206. S-prenyl-L-cysteine:oxygen oxidoreductase, EC 1.8.3.5
   H2O + O2 + Prenyl-L-cysteine -> H2O2 + L-Cysteine + Prenal  (cytosol)

207. thiazole phosphate synthesis (xylulose 5-phosphate), yeast-specific
   Glycine + H+ + L-Cysteine + D-Xylulose5-phosphate + O-Acetyl-L-homoserine -> 3 H2O + CO2 + NH3 + Pyruvate + Acetate + GABA + 4-Methyl-5--2-phosphoethyl-thiazole  (cytosol)

208. phosphopantothenate-cysteine ligase, EC 6.3.2.5
   CTP + L-Cysteine + 4-phosphopantothenate -> Phosphate + H+ + CDP + (R)-4'-Phosphopantothenoyl-L-cysteine  (cytosol)

209. FACOAL140(ISO), EC 6.2.1.3
   ATP + CoA + H+ + fa1 -> PPi + AMP + fa1coa  (cytosol)

210. FACOAL150(anteiso), EC 6.2.1.3
   ATP + CoA + H+ + fa4 -> PPi + AMP + fa4coa  (cytosol)

211. FACOAL150(ISO), EC 6.2.1.3
   ATP + CoA + H+ + fa3 -> PPi + AMP + fa3coa  (cytosol)

212. FACOAL160(ISO), EC 6.2.1.3
   ATP + CoA + H+ + fa6 -> PPi + AMP + fa6coa  (cytosol)

213. FACOAL170(anteiso), EC 6.2.1.3
   ATP + CoA + H+ + fa12 -> PPi + AMP + fa12coa  (cytosol)

214. FACOAL170(ISO), EC 6.2.1.3
   ATP + CoA + H+ + fa11 -> PPi + AMP + fa11coa  (cytosol)

215. rxn05778, EC 1.4.1.1, 1.4.1.2, 1.4.1.3, 1.4.1.4, 1.4.1.5, 1.4.1.7, 1.4.1.8, 1.4.1.9, 1.4.1.10, 1.4.1.12, 1.4.1.15, 1.4.1.19, 1.4.1.20
   NADH + NH3 + 2-Oxo acid -> H2O + NAD + alpha-Amino acid  (cytosol)

216. rxn05779, EC 1.4.1.1, 1.4.1.2, 1.4.1.3, 1.4.1.4, 1.4.1.5, 1.4.1.7, 1.4.1.8, 1.4.1.9, 1.4.1.10, 1.4.1.12, 1.4.1.15, 1.4.1.19, 1.4.1.20
   NADPH + NH3 + 2-Oxo acid -> H2O + NADP + alpha-Amino acid  (cytosol)

217. Acyl-CoA hydrolase, EC 3.1.2.18, 3.1.2.19, 3.1.2.20
   H2O + Acyl-CoA -> CoA + Carboxylic acid + H+  (cytosol)

218. Aldehyde:NAD+ oxidoreductase, EC 1.2.1.3
   H2O + NAD + RCHO -> NADH + Carboxylic acid + 2 H+  (cytosol)

219. 3-Acylpyruvate acylhydrolase, EC 3.7.1.5
   H2O + 3-Acylpyruvate -> Pyruvate + Carboxylic acid + H+  (cytosol)

220. Secondary_alcohol:NAD+ oxidoreductase, EC 1.1.1.1
   NADH + H+ + Ketone -> NAD + Secondary alcohol  (cytosol)

221. Orthophosphoric-monoester phosphohydrolase (alkaline optimum), EC 3.1.3.1, 3.1.3.2
   H2O + Phosphate monoester -> Phosphate + Alcohol + H+  (cytosol)

222. Dethiobiotin:sulfur sulfurtransferase, EC 2.8.1.6
   2 S-Adenosyl-L-methionine + S + Dethiobiotin -> 2 L-Methionine + BIOT + 2 5'-Deoxyadenosine  (cytosol)

223. Formate acetyltransferase-glycine, EC 1.97.1.4
   S-Adenosyl-L-methionine + Dihydroflavodoxin + [Formate C-acetyltransferase]-glycine <-> L-Methionine + 5'-Deoxyadenosine + Flavodoxin semiquinone + [Formate C-acetyltransferase]-glycin-2-yl radical  (cytosol)

224. L-methionine:thioredoxin-disulfide S-oxidoreductase, EC 1.8.4.11, 1.8.4.13
   H2O + L-Methionine + trdox <-> trdrd + L-Methionine (S)-S-oxide  (cytosol)

225. cysteine synthase (Thiosulfate), EC 4.2.99.8, 2.5.1.47, 2.5.1.49
   H2S2O3 + O-Acetyl-L-serine + trdrd -> Acetate + Sulfite + L-Cysteine + trdox  (cytosol)

226. peptide-L-methionine:thioredoxin-disulfide S-oxidoreductase, EC 1.8.4.11
   H2O + trdox + Peptide-L-methionine <-> trdrd + Peptide-L-methionine (S)-S-oxide  (cytosol)

227. 2'-Deoxyribonucleoside triphosphate:oxydized-thioredoxin, EC 1.17.4.2
   Ribonucleoside triphosphate + trdrd -> H2O + 2'-Deoxyribonucleoside triphosphate + trdox  (cytosol)

228. peptide-methionine:thioredoxin-disulfide S-oxidoreductase, EC 1.8.4.12
   H2O + trdox + Peptide-L-methionine <-> trdrd + Peptide-L-methionine (R)-S-oxide  (cytosol)

229. acetyl-phosphate ammonia:thioredoxin disulfide, EC 1.21.4.2
   Phosphate + Glycine + 2 H+ + trdrd -> H2O + NH3 + Acetylphosphate + trdox  (cytosol)

230. L-Histidinal:NAD+ oxidoreductase, EC 1.1.1.23
   2 NADH + H+ + L-Histidine -> H2O + 2 NAD + L-Histidinal  (cytosol)

231. 2-Lysophosphatidylcholine acylhydrolase, EC 3.1.1.5
   2 H2O + Lecithin -> 2 Carboxylic acid + 2 H+ + Glycerophosphocholine  (cytosol)

232. triacylglycerol acylhydrolase, EC 3.1.1.3, 3.1.1.34, 3.1.1.79
   H2O + Triglyceride -> Carboxylic acid + H+ + 1,2-Diacyl-sn-glycerol  (cytosol)

233. 1,2-Diacyl-sn-glycerol acylhydrolase, EC 3.1.1.3
   H2O + 1,2-Diacyl-sn-glycerol -> Carboxylic acid + H+ + 2-Glyceride  (cytosol)

234. 1-Phosphatidyl-D-myo-inositol inositolphosphohydrolase, EC 4.6.1.13
   1-Phosphatidyl-myo-inositol <-> D-myo-Inositol 1,2-cyclic phosphate + 1,2-Diacyl-sn-glycerol  (cytosol)

235. acyl-[acyl-carrier-protein]:NAD+ oxidoreductase, EC 1.3.1.9
   NADH + H+ + trans-2,3-Dehydroacyl-[acyl-carrier protein] -> NAD + Acyl-[acyl-carrier protein]  (cytosol)

236. NADH:ubiquinone oxidoreductase, EC 1.6.5.3
   NADH + H+ + Q -> NAD + QH2  (cytosol)

237. Protein-tyrosine-phosphate phosphohydrolase, EC 3.1.3.48
   H2O + Protein tyrosine phosphate -> Phosphate + H+ + Protein tyrosine  (cytosol)

238. Hydorogen-peroxide:hydrogen-peroxide oxidoreductase, EC 1.11.1.6
   2 O2 + 2 3-Hydroxyanthranilate -> 2 H2O2 + 2 H+ + Cinnavalininate  (cytosol)

239. rxn06285, EC 2.1.1.72
   S-Adenosyl-L-methionine + DNA adenine -> S-Adenosyl-homocysteine + H+ + DNA 6-methylaminopurine  (cytosol)

240. tRNA-uridine uracilmutase, EC 5.4.99.12
   tRNA uridine -> tRNA pseudouridine  (cytosol)

241. (3R)-3-Hydroxyacyl-CoA hydro-lyase, EC 4.2.1.17
   (R)-3-Hydroxyacyl-CoA <-> H2O + cis-2,3-Dehydroacyl-CoA  (cytosol)

242. ADP-D-ribosyl-[dinitrogen reductase] ADPribosylhydrolase, EC 3.2.2.24
   H2O + ADP-D-ribosyl-[dinitrogen reductase] <-> ADP-D-ribose + [Dinitrogen reductase]  (cytosol)

243. Monoamide of a dicarboxylic acid amidohydrolase, EC 3.5.1.3
   H2O + Monoamide of a dicarboxylic acid -> NH3 + Dicarboxylate  (cytosol)

244. (S)-2-haloacid halidohydrolase, EC 3.8.1.2, 3.8.1.10
   H2O + (S)-2-Haloacid <-> 2 H+ + Halide + (R)-2-Hydroxyacid  (cytosol)

245. Monocarboxylic acid amide amidohydrolase, EC 3.5.1.4
   H2O + Monocarboxylic acid amide -> NH3 + Carboxylic acid  (cytosol)

246. NADH:protein-disulfide oxidoreductase, EC 1.8.1.8
   NAD + Protein dithiol -> NADH + H+ + Protein disulfide  (cytosol)

247. NADPH:protein-disulfide oxidoreductase, EC 1.8.1.8
   NADP + Protein dithiol <-> NADPH + H+ + Protein disulfide  (cytosol)

248. UDPglucose:poly(glycerol-phosphate) alpha-D-glucosyltransferase, EC 2.4.1.52
   UDP-glucose + (Glycerophosphate)n <-> UDP + alpha-D-Glucosylpoly(glycerol phosphate)  (cytosol)

249. S-(2-Hydroxyacyl)glutathione hydrolase, EC 3.1.2.6
   H2O + S-(2-Hydroxyacyl)glutathione -> GSH + 2-Hydroxy carboxylate  (cytosol)

250. Aminoacyl-tRNA aminoacylhydrolase, EC 3.1.1.29
   H2O + N-Substituted aminoacyl-tRNA -> H+ + tRNA + N-Substituted amino acid  (cytosol)

251. rxn06889, EC 1.1.1.1
   cis-3-Chloro-2-propene-1-ol -> 2 H+ + cis-3-Chloroallyl aldehyde  (cytosol)

252. Formyl-L-methionyl peptide amidohydrolase, EC 3.5.1.88
   H2O + Formyl-L-methionyl peptide <-> Formate + H+ + Methionyl peptide  (cytosol)

253. rubredoxin:superoxide oxidoreductase, EC 1.15.1.2
   2 H+ + O2- + Reduced rubredoxin <-> H2O2 + Oxidized rubredoxin  (cytosol)

254. N-carbamoyl-L-amino acid amidohydrolase, EC 3.5.1.87
   H2O + H+ + N-Carbamoyl-L-amino acid <-> CO2 + NH3 + L-Amino acid  (cytosol)

255. rxn07056, EC 3.5.1.1, 3.5.1.2, 3.5.1.3, 3.5.1.4, 3.5.1.5, 3.5.1.6, 3.5.1.12, 3.5.1.19, 3.5.1.20, 3.5.1.29, 3.5.1.30, 3.5.1.35, 3.5.1.38, 3.5.1.42, 3.5.1.43, 3.5.1.44
   H2O + Amide -> NH3 + Carboxylic acid  (cytosol)

256. rxn07059, EC 3.5.3.5, 3.5.3.6, 3.5.3.9, 3.5.3.12, 3.5.3.13
   NH3 + Amide -> H2O + H+ + Amidines  (cytosol)

257. rxn07846, EC 4.6.1.-
   2 GTP <-> 2 PPi + cdiGMP  (cytosol)

258. 3-oxoacyl-[acyl-carrier-protein] reductase (n-C12:1), EC 1.1.1.100
   NADPH + H+ + 3-oxo-cis-dodec-5-enoyl-[acyl-carrier protein] -> NADP + (R)-3-hydroxy-cis-dodec-5-enoyl-[acyl-carrier protein]  (cytosol)

259. 3-oxoacyl-[acyl-carrier-protein] reductase (n-C14:1), EC 1.1.1.100
   NADPH + H+ + 3-oxo-cis-myristol-7-eoyl-[acyl-carrier protein] -> NADP + (R)-3-hydroxy-cis-myristol-7-eoyl-[acyl-carrier protein]  (cytosol)

260. 3-oxoacyl-[acyl-carrier-protein] reductase (n-C16:1), EC 1.1.1.100
   NADPH + H+ + 3-oxo-cis-palm-9-eoyl-[acyl-carrier protein] -> NADP + (R)-3-hydroxy-cis-palm-9-eoyl-[acyl-carrier protein]  (cytosol)

261. 3-oxoacyl-[acyl-carrier-protein] reductase (n-C18:0), EC 1.1.1.100
   NADPH + H+ + 3-Oxooctadecanoyl-[acyl-carrier protein] -> NADP + R-3-Hydroxyoctadecanoyl-acyl-carrierprotein-  (cytosol)

262. 3-oxoacyl-[acyl-carrier-protein] reductase (n-C18:1), EC 1.1.1.100
   NADPH + H+ + 3-oxo-cis-vacc-11-enoyl-[acyl-carrier protein] -> NADP + (R)-3-hydroxy-cis-vacc-11-enoyl-[acyl-carrier protein]  (cytosol)

263. 3-oxoacyl-[acyl-carrier-protein] reductase (n-C4:0), EC 1.1.1.100
   NADPH + H+ + Acetoacetyl-ACP -> NADP + (R)-3-Hydroxyacyl-[acyl-carrier protein]  (cytosol)

264. Biotin synthase, EC 2.8.1.6
   S-Adenosyl-L-methionine + S + Dethiobiotin -> L-Methionine + H+ + BIOT + 5'-Deoxyadenosine  (cytosol)

265. diacylglycerol kinase (n-C12:0), EC 2.7.1.107
   ATP + 1,2-Diacyl-sn-glycerol didodecanoyl -> ADP + 1,2-didodecanoyl-sn-glycerol 3-phosphate  (cytosol)

266. diacylglycerol kinase (n-C14:0), EC 2.7.1.107
   ATP + 1,2-Diacyl-sn-glycerol ditetradecanoyl -> ADP + 1,2-ditetradecanoyl-sn-glycerol 3-phosphate  (cytosol)

267. diacylglycerol kinase (n-C14:1), EC 2.7.1.107
   ATP + 1,2-Diacyl-sn-glycerol ditetradec-7-enoyl -> ADP + 1,2-ditetradec-7-enoyl-sn-glycerol 3-phosphate  (cytosol)

268. diacylglycerol kinase (n-C16:0), EC 2.7.1.107
   ATP + 1,2-Diacyl-sn-glycerol dihexadecanoyl -> ADP + 1,2-dihexadecanoyl-sn-glycerol 3-phosphate  (cytosol)

269. diacylglycerol kinase (n-C16:1), EC 2.7.1.107
   ATP + 1,2-Diacyl-sn-glycerol dihexadec-9-enoyl -> ADP + 1,2-dihexadec-9-enoyl-sn-glycerol 3-phosphate  (cytosol)

270. diacylglycerol kinase (n-C18:0), EC 2.7.1.107
   ATP + 1,2-Diacyl-sn-glycerol dioctadecanoyl -> ADP + 1,2-dioctadecanoyl-sn-glycerol 3-phosphate  (cytosol)

271. diacylglycerol kinase (n-C18:1), EC 2.7.1.107
   ATP + 1,2-Diacyl-sn-glycerol dioctadec-11-enoyl -> ADP + 1,2-dioctadec-11-enoyl-sn-glycerol 3-phosphate  (cytosol)

272. enoyl-[acyl-carrier-protein] reductase (NADH) (n-C12:1), EC 1.3.1.9
   NADH + H+ + trans-3-cis-5-dodecenoyl-[acyl-carrier protein] -> NAD + cis-dodec-5-enoyl-[acyl-carrier protein]  (cytosol)

273. enoyl-[acyl-carrier-protein] reductase (NADH) (n-C14:1), EC 1.3.1.9
   NADH + H+ + trans-3-cis-7-myristoleoyl-[acyl-carrier protein] -> NAD + Tetradecenoyl-ACP  (cytosol)

274. enoyl-[acyl-carrier-protein] reductase (NADH) (n-C16:1), EC 1.3.1.9
   NADH + H+ + trans-3-cis-9-palmitoleoyl-[acyl-carrier protein] -> NAD + Hexadecenoyl-ACP  (cytosol)

275. enoyl-[acyl-carrier-protein] reductase (NADH) (n-C18:0), EC 1.3.1.9
   NADH + H+ + trans-octadec-2-enoyl-[acyl-carrier protein] -> NAD + Octadecanoyl-ACP  (cytosol)

276. enoyl-[acyl-carrier-protein] reductase (NADH) (n-C18:1), EC 1.3.1.9
   NADH + H+ + trans-3-cis-11-vacceoyl-[acyl-carrier protein] -> NAD + Octadecenoyl-ACP  (cytosol)

277. 3-hydroxyacyl-CoA dehydratase (3-hydroxyoctadecanoyl-CoA), EC 4.2.1.17
   H2O + (2E)-Octadecenoyl-CoA -> (S)-3-Hydroxyoctadecanoyl-CoA  (cytosol)

278. fatty-acid-CoA ligase (decanoate transport via vectoral Co-A coupling), EC 6.2.1.3
   ATP + CoA + H+ + Decanoate -> PPi + AMP + Decanoyl-CoA  (cytosol)

279. fatty-acid-CoA ligase (hexanoate transport via vectoral Co-A coupling), EC 6.2.1.3
   ATP + CoA + H+ + Hexanoate -> PPi + AMP + Hexanoyl-CoA  (cytosol)

280. fatty-acid-CoA ligase (octanoate transport via vectoral Co-A coupling), EC 6.2.1.3
   ATP + CoA + H+ + octanoate -> PPi + AMP + Octanoyl-CoA  (cytosol)

281. aldose-1-epimerase, EC 5.1.3.3
   beta D-Galactose <-> Galactose  (cytosol)

282. Glycerophosphodiester phosphodiesterase (Glycerophosphoserine), EC 3.1.4.46
   H2O + Glycerophosphoserine -> L-Serine + Glycerol-3-phosphate  (cytosol)

283. Lysophospholipase L1 (2-acylglycerophosphoethanolamine, n-C12:0) (periplasm), EC 3.1.1.5
   H2O + 1-Acyl-sn-glycero-3-phosphoethanolamine dodecanoyl -> H+ + Glycerophosphoethanolamine + ddca  (cytosol)

284. Lysophospholipase L1 (2-acylglycerophosphoethanolamine, n-C14:0) (periplasm), EC 3.1.1.5
   H2O + 1-Acyl-sn-glycero-3-phosphoethanolamine tetradecanoyl -> H+ + Glycerophosphoethanolamine + Myristic acid  (cytosol)

285. Lysophospholipase L1 (2-acylglycerophosphoethanolamine, n-C14:1) (periplasm), EC 3.1.1.5
   H2O + 1-Acyl-sn-glycero-3-phosphoethanolamine tetradec-7-enoyl -> H+ + Glycerophosphoethanolamine + tetradecenoate  (cytosol)

286. Lysophospholipase L1 (2-acylglycerophosphoethanolamine, n-C16:0) (periplasm), EC 3.1.1.5
   H2O + 1-Acyl-sn-glycero-3-phosphoethanolamine hexadecanoyl -> H+ + Palmitate + Glycerophosphoethanolamine  (cytosol)

287. Lysophospholipase L1 (2-acylglycerophosphoethanolamine, n-C16:1) (periplasm), EC 3.1.1.5
   H2O + 1-Acyl-sn-glycero-3-phosphoethanolamine hexadec-9-enoyl -> H+ + Glycerophosphoethanolamine + hexadecenoate  (cytosol)

288. Lysophospholipase L1 (2-acylglycerophosphoethanolamine, n-C18:0) (periplasm), EC 3.1.1.5
   H2O + H+ + L-2-Lysophosphatidylethanolamine -> Glycerophosphoethanolamine + ocdca  (cytosol)

289. Lysophospholipase L1 (2-acylglycerophosphoethanolamine, n-C18:1) (periplasm), EC 3.1.1.5
   H2O + L-2-Lysophosphatidylethanolamine -> H+ + Glycerophosphoethanolamine + octadecenoate  (cytosol)

290. Lysophospholipase L1 (2-acylglycerophosphoglycerol, n-C12:0) (periplasm), EC 3.1.1.5
   H2O + 1-Acyl-sn-glycero-3-phosphoglycerol dodecanoyl -> H+ + ddca + Glycerophosphoglycerol  (cytosol)

291. Glycerophosphodiester phosphodiesterase (Glycerophosphoglycerol), EC 3.1.4.46
   H2O + Glycerophosphoglycerol -> Glycerol-3-phosphate + Glycerol  (cytosol)

292. Lysophospholipase L1 (2-acylglycerophosphoglycerol, n-C14:0) (periplasm), EC 3.1.1.5
   H2O + 1-Acyl-sn-glycero-3-phosphoglycerol tetradecanoyl -> H+ + Glycerophosphoglycerol + Myristic acid  (cytosol)

293. Lysophospholipase L1 (2-acylglycerophosphoglycerol, n-C14:1) (periplasm), EC 3.1.1.5
   H2O + 1-Acyl-sn-glycero-3-phosphoglycerol tetradec-7-enoyl -> H+ + Glycerophosphoglycerol + tetradecenoate  (cytosol)

294. Lysophospholipase L1 (2-acylglycerophosphoglycerol, n-C16:0) (periplasm), EC 3.1.1.5
   H2O + 1-Acyl-sn-glycero-3-phosphoglycerol hexadecanoyl -> H+ + Palmitate + Glycerophosphoglycerol  (cytosol)

295. Lysophospholipase L1 (2-acylglycerophosphoglycerol, n-C16:1) (periplasm), EC 3.1.1.5
   H2O + 1-Acyl-sn-glycero-3-phosphoglycerol hexadec-9-enoyl -> H+ + Glycerophosphoglycerol + hexadecenoate  (cytosol)

296. Lysophospholipase L1 (2-acylglycerophosphoglycerol, n-C18:0) (periplasm), EC 3.1.1.5
   H2O + 1-Acyl-sn-glycero-3-phosphoglycerol octadecanoyl -> H+ + ocdca + Glycerophosphoglycerol  (cytosol)

297. Lysophospholipase L1 (2-acylglycerophosphoglycerol, n-C18:1) (periplasm), EC 3.1.1.5
   H2O + 1-Acyl-sn-glycero-3-phosphoglycerol octadec-11-enoyl -> H+ + Glycerophosphoglycerol + octadecenoate  (cytosol)

298. Lysophospholipase L2 (2-acylglycerophosphotidate, n-C12:0), EC 3.1.1.5
   H2O + 2-dodecanoyl-sn-glycerol 3-phosphate -> H+ + Glycerol-3-phosphate + ddca  (cytosol)

299. Lysophospholipase L2 (2-acylglycerophosphotidate, n-C14:0), EC 3.1.1.5
   H2O + 2-tetradecanoyl-sn-glycerol 3-phosphate -> H+ + Glycerol-3-phosphate + Myristic acid  (cytosol)

300. Lysophospholipase L2 (2-acylglycerophosphotidate, n-C14:1), EC 3.1.1.5
   H2O + 2-tetradec-7-enoyl-sn-glycerol 3-phosphate -> H+ + Glycerol-3-phosphate + tetradecenoate  (cytosol)

301. Lysophospholipase L2 (2-acylglycerophosphotidate, n-C16:0), EC 3.1.1.5
   H2O + 2-hexadecanoyl-sn-glycerol 3-phosphate -> H+ + Glycerol-3-phosphate + Palmitate  (cytosol)

302. Lysophospholipase L2 (2-acylglycerophosphotidate, n-C16:1), EC 3.1.1.5
   H2O + 2-hexadec-9-enoyl-sn-glycerol 3-phosphate -> H+ + Glycerol-3-phosphate + hexadecenoate  (cytosol)

303. Lysophospholipase L2 (2-acylglycerophosphotidate, n-C18:0), EC 3.1.1.5
   H2O + 2-octadecanoyl-sn-glycerol 3-phosphate -> H+ + Glycerol-3-phosphate + ocdca  (cytosol)

304. Lysophospholipase L2 (2-acylglycerophosphotidate, n-C18:1), EC 3.1.1.5
   H2O + 2-octadec-11-enoyl-sn-glycerol 3-phosphate -> H+ + Glycerol-3-phosphate + octadecenoate  (cytosol)

305. Lysophospholipase L2 (2-acylglycerophosphoethanolamine, n-C12:0), EC 3.1.1.5
   H2O + 2-Acyl-sn-glycero-3-phosphoethanolamine dodecanoyl -> H+ + Glycerophosphoethanolamine + ddca  (cytosol)

306. Lysophospholipase L2 (2-acylglycerophosphoethanolamine, n-C14:0), EC 3.1.1.5
   H2O + 2-Acyl-sn-glycero-3-phosphoethanolamine tetradecanoyl -> H+ + Glycerophosphoethanolamine + Myristic acid  (cytosol)

307. Lysophospholipase L2 (2-acylglycerophosphoethanolamine, n-C14:1), EC 3.1.1.5
   H2O + 2-Acyl-sn-glycero-3-phosphoethanolamine tetradec-7-enoyl -> H+ + Glycerophosphoethanolamine + tetradecenoate  (cytosol)

308. Lysophospholipase L2 (2-acylglycerophosphoethanolamine, n-C16:0), EC 3.1.1.5
   H2O + 2-Acyl-sn-glycero-3-phosphoethanolamine (n-C16:0) -> H+ + Palmitate + Glycerophosphoethanolamine  (cytosol)

309. Lysophospholipase L2 (2-acylglycerophosphoethanolamine, n-C16:1), EC 3.1.1.5
   H2O + 2-Acyl-sn-glycero-3-phosphoethanolamine hexadec-9-enoyl -> H+ + Glycerophosphoethanolamine + hexadecenoate  (cytosol)

310. Lysophospholipase L2 (2-acylglycerophosphoethanolamine, n-C18:0), EC 3.1.1.5
   H2O + 2-Acyl-sn-glycero-3-phosphoethanolamine (n-C18:0) -> H+ + Glycerophosphoethanolamine + ocdca  (cytosol)

311. Lysophospholipase L2 (2-acylglycerophosphoethanolamine, n-C18:1), EC 3.1.1.5
   H2O + 2-Acyl-sn-glycero-3-phosphoethanolamine octadec-11-enoyl -> H+ + Glycerophosphoethanolamine + octadecenoate  (cytosol)

312. Lysophospholipase L2 (2-acylglycerophosphoglycerol, n-C12:0), EC 3.1.1.5
   H2O + 2-Acyl-sn-glycero-3-phosphoglycerol dodecanoyl -> H+ + ddca + Glycerophosphoglycerol  (cytosol)

313. Lysophospholipase L2 (2-acylglycerophosphoglycerol, n-C14:0), EC 3.1.1.5
   H2O + 2-Acyl-sn-glycero-3-phosphoglycerol tetradecanoyl -> H+ + Glycerophosphoglycerol + Myristic acid  (cytosol)

314. Lysophospholipase L2 (2-acylglycerophosphoglycerol, n-C14:1), EC 3.1.1.5
   H2O + 2-Acyl-sn-glycero-3-phosphoglycerol tetradec-7-enoyl -> H+ + Glycerophosphoglycerol + tetradecenoate  (cytosol)

315. Lysophospholipase L2 (2-acylglycerophosphoglycerol, n-C16:0), EC 3.1.1.5
   H2O + 2-Acyl-sn-glycero-3-phosphoglycerol hexadecanoyl -> H+ + Palmitate + Glycerophosphoglycerol  (cytosol)

316. Lysophospholipase L2 (2-acylglycerophosphoglycerol, n-C16:1), EC 3.1.1.5
   H2O + 2-Acyl-sn-glycero-3-phosphoglycerol hexadec-9-enoyl -> H+ + Glycerophosphoglycerol + hexadecenoate  (cytosol)

317. Lysophospholipase L2 (2-acylglycerophosphoglycerol, n-C18:0), EC 3.1.1.5
   H2O + 2-Acyl-sn-glycero-3-phosphoglycerol octadecanoyl -> H+ + ocdca + Glycerophosphoglycerol  (cytosol)

318. Lysophospholipase L2 (2-acylglycerophosphoglycerol, n-C18:1), EC 3.1.1.5
   H2O + 2-Acyl-sn-glycero-3-phosphoglycerol octadec-11-enoyl -> H+ + Glycerophosphoglycerol + octadecenoate  (cytosol)

319. Lysyl-tRNA synthetase, EC 6.1.1.6
   ATP + L-Lysine + H+ + tRNA(Lys) -> PPi + AMP + L-Lysine-tRNA (Lys)  (cytosol)

320. murein L,D-carboxypeptidase (murein5px4p) (periplasm), EC 3.4.17.13
   H2O + two disacharide linked murein units, pentapeptide crosslinked tetrapeptide (A2pm->D-ala) (middle of chain) <-> Ala-Ala + two disacharide linked murein units, tripeptide crosslinked tetrapeptide (A2pm->D-ala) (middle of chain)  (cytosol)

321. murein L,D-carboxypeptidase (murein5p5p) (periplasm), EC 3.4.17.13
   H2O + two linked disacharide pentapeptide murein units (uncrosslinked, middle of chain) <-> Ala-Ala + two linked disacharide pentapeptide and tripeptide murein units (uncrosslinked, middle of chain)  (cytosol)

322. murein L,D-carboxypeptidase (murein5px3p) (periplasm), EC 3.4.17.13
   H2O + two disacharide linked murein units, pentapeptide corsslinked tripeptide (A2pm->A2pm) (middle of chain) <-> Ala-Ala + two disacharide linked murein units, tripeptide crosslinked tripeptide (A2pm->A2pm) (middle of chain)  (cytosol)

323. 5'-nucleotidase (dIMP), EC 3.1.3.5
   H2O + dIMP -> Phosphate + H+ + Deoxyinosine  (cytosol)

324. nucleoside-triphosphatase (dITP), EC 3.6.1.15
   H2O + dITP -> Phosphate + H+ + dIDP  (cytosol)

325. nucleoside-triphosphatase (XTP), EC 3.6.1.15
   H2O + XTP -> Phosphate + H+ + XDP  (cytosol)

326. Nucleoside triphosphate tripolyhydrolase, EC 3.1.5.1
   H2O + GTP -> H+ + Guanosine + Triphosphate  (cytosol)

327. Sulfate adenyltransferase, EC 2.7.7.4
   H2O + ATP + GTP + Sulfate -> Phosphate + PPi + GDP + APS  (cytosol)

328. UDP-N-acetyl-D-glucosamine pyrophosphohydrolase (periplasm), EC 3.6.1.45
   H2O + UDP-N-acetylglucosamine -> UMP + N-Acetyl-D-glucosamine1-phosphate  (cytosol)

329. UDPgalactose pyrophosphohydrolase, EC 3.6.1.45
   H2O + UDP-galactose -> UMP + D-Galactose 1-phosphate  (cytosol)

330. UDP-D-glucuronate pyrophosphohydrolase (periplasm), EC 3.6.1.45
   H2O + UDPglucuronate -> UMP + D-Glucuronate 1-phosphate  (cytosol)

331. fatty-acid--CoA ligase (n-C26:0), peroxisomal, EC 6.2.1.3
   ATP + CoA + H+ + hexacosanoate -> PPi + AMP + Hexacosanoyl-CoA  (cytosol)

332. fatty-acid--CoA ligase (n-C24:0), peroxisomal, EC 6.2.1.3
   ATP + CoA + H+ + tetracosanoate -> PPi + AMP + Lignoceroyl-CoA  (cytosol)

333. fatty-acid--CoA ligase (octadecynoate), EC 6.2.1.3
   ATP + CoA + H+ + octadecynoate -> PPi + AMP + Octadecynoyl-CoA  (cytosol)

334. 3-hydroxyacyl-CoA dehydratase (3-hydroxyhexacosyl-CoA), peroxisomal, EC 4.2.1.17
   H2O + trans-Hexacos-2-enoyl-CoA <-> (S)-3-Hydroxyhexacosyl-CoA  (cytosol)

335. nucleoside-triphosphatase (dGTP), EC 3.6.1.15
   H2O + dGTP -> Phosphate + H+ + dGDP  (cytosol)

336. rxn90002, EC 2.7.2.3
   H+ + 3-Phosphoglycerate + dGTP <-> 1,3-Bisphospho-D-glycerate + dGDP  (cytosol)

337. rxn90003, EC 2.7.2.3
   H+ + dATP + 3-Phosphoglycerate <-> dADP + 1,3-Bisphospho-D-glycerate  (cytosol)

338. biotin synthase, EC 2.8.1.6
   S + Dethiobiotin -> 2 H+ + BIOT  (cytosol)

339. 4-amino-5-hydroxymethyl-2-methylpyrimidine synthetase
   AIR -> Phosphate + Glycolaldehyde + Toxopyrimidine  (cytosol)

340. dihydroxy-acid dehydratase (2,3-dihydroxy-3-methylpentanoate), EC 4.2.1.9
   2,3-Dihydroxy-3-methylvalerate -> H2O + (R)-2-Oxo-3-methylpentanoate  (cytosol)

341. isoleucine dehydrogenase, EC 1.4.1.9
   NADH + NH3 + H+ + (R)-2-Oxo-3-methylpentanoate -> H2O + NAD + L-Isoleucine  (cytosol)

342. xylan 1,4-beta-xylosidase, EC 3.2.1.37
   H2O + 1,4-beta-D-Xylan <-> Xylose  (cytosol)

343. fatty-acid--CoA ligase (Iso-C16:1), EC 6.2.1.3
   ATP + CoA + Fatty acid (Iso-C16:1) -> PPi + AMP + Iso-C16:1 CoA  (cytosol)

344. fatty-acid--CoA ligase (anteiso-C17:1), EC 6.2.1.3
   ATP + CoA + Fatty acid (Anteiso-C17:1) -> PPi + AMP + Anteiso-C17:1 CoA  (cytosol)

345. fatty-acid--CoA ligase (Iso-C17:1), EC 6.2.1.3
   ATP + CoA + Fatty acid (Iso-C17:1) -> PPi + AMP + Iso-C17:1 CoA  (cytosol)

346. dCMP deaminase (CMP), EC 3.5.4.12
   H2O + CMP + H+ -> NH3 + UMP  (cytosol)

347. NAD kinase (GTP), EC 2.7.1.23
   NAD + GTP -> NADP + GDP  (cytosol)

348. NAD kinase (dGTP), EC 2.7.1.23
   NAD + dGTP -> NADP + dGDP  (cytosol)

349. NAD kinase (dTTP), EC 2.7.1.23
   NAD + TTP -> NADP + dTDP  (cytosol)

350. Phosphatidylglycerol phosphate phosphatase (Ecoli), EC 3.1.3.27
   H2O + Phosphatidylglycerophosphate -> Phosphate + H+ + Phospatidylglycerol (Ecoli)  (cytosol)

351. CDP-glycerol:poly(glycerophosphate) glycerophosphotransferase, EC 2.7.8.12
   45 CDPglycerol + N-Acetyl-beta-D-mannosaminyl-1,4-N-acetyl-D- glucosaminyldiphosphoundecaprenol -> 45 CMP + Prenol-45n teichoic acid  (cytosol)

352. Poly(glycerol-phosphate) alpha-glucosyltransferase, EC 2.4.1.52
   45 UDP-glucose + Prenol-45n teichoic acid -> 45 UDP + Prenol-45n teichoic acid-glucose substituted  (cytosol)

353. Teichoic acid (unsubstituted) export, EC 3.6.3.40
   Prenol-45n teichoic acid + Peptidoglycan polymer (n-1 subunits) -> Undecaprenylphosphate + glycerol teichoic acid (n=45), linked, unsubstituted  (cytosol)

354. Teichoic acid (D-alanine substituted) export, EC 3.6.3.40
   Prenol-45n teichoic acid-alanine substituted + Peptidoglycan polymer (n-1 subunits) -> Undecaprenylphosphate + glycerol teichoic acid (n=45), linked, D-ala substituted  (cytosol)

355. isoheptadecanoyl-Diacylglycerol kinase, EC 2.7.1.107
   ATP + 1,2-Diisoheptadecanoyl-sn-glycerol -> ADP + 1,2-diisoheptadecanoyl-sn-glycerol 3-phosphate  (cytosol)

356. anteisoheptadecanoyl-Diacylglycerol kinase, EC 2.7.1.107
   ATP + 1,2-Dianteisoheptadecanoyl-sn-glycerol -> ADP + 1,2-dianteisoheptadecanoyl-sn-glycerol 3-phosphate  (cytosol)

357. isotetradecanoyl-Diacylglycerol kinase, EC 2.7.1.107
   ATP + 1,2-Diisotetradecanoyl-sn-glycerol -> ADP + 1,2-diisotetradecanoyl-sn-glycerol 3-phosphate  (cytosol)

358. isopentadecanoyl-Diacylglycerol kinase, EC 2.7.1.107
   ATP + 1,2-Diisopentadecanoyl-sn-glycerol -> ADP + 1,2-diisopentadecanoyl-sn-glycerol 3-phosphate  (cytosol)

359. anteisopentadecanoyl-Diacylglycerol kinase, EC 2.7.1.107
   ATP + 1,2-Dianteisopentadecanoyl-sn-glycerol -> ADP + 1,2-dianteisopentadecanoyl-sn-glycerol 3-phosphate  (cytosol)

360. isohexadecanoyl-Diacylglycerol kinase, EC 2.7.1.107
   ATP + 1,2-Diisohexadecanoyl-sn-glycerol -> ADP + 1,2-diisohexadecanoyl-sn-glycerol 3-phosphate  (cytosol)

361. palmitoyl-lipoteichoic acid synthesis (n=24), linked, unsubstituted, EC 2.7.8.12
   24 CDPglycerol + Diglucosyl-1,2 dipalmitoylglycerol -> 24 CMP + Palmitoyllipoteichoic acid (n=24), linked, unsubstituted  (cytosol)

362. palmitoyl-lipoteichoic acid synthesis (n=24), linked, glucose substituted, EC 2.4.1.52
   24 UDP-glucose + Palmitoyllipoteichoic acid (n=24), linked, unsubstituted -> 24 UDP + Palmitoyllipoteichoic acid (n=24), linked, glucose substituted  (cytosol)

363. myristoyl-lipoteichoic acid synthesis (n=24), linked, unsubstituted, EC 2.7.8.12
   24 CDPglycerol + Diglucosyl-1,2 dimyristoylglycerol -> 24 CMP + Myristoyllipoteichoic acid (n=24), linked, unsubstituted  (cytosol)

364. myristoyl-lipoteichoic acid synthesis (n=24), linked, glucose substituted, EC 2.4.1.52
   24 UDP-glucose + Myristoyllipoteichoic acid (n=24), linked, unsubstituted -> 24 UDP + Myristoyllipoteichoic acid (n=24), linked, glucose substituted  (cytosol)

365. stearoyl-lipoteichoic acid synthesis (n=24), linked, unsubstituted, EC 2.7.8.12
   24 CDPglycerol + Diglucosyl-1,2 distearoylglycerol -> 24 CMP + Stearoyllipoteichoic acid (n=24), linked, unsubstituted  (cytosol)

366. stearoyl-lipoteichoic acid synthesis (n=24), linked, glucose substituted, EC 2.4.1.52
   24 UDP-glucose + Stearoyllipoteichoic acid (n=24), linked, unsubstituted -> 24 UDP + Stearoyllipoteichoic acid (n=24), linked, glucose substituted  (cytosol)

367. isoheptadecanoyl-lipoteichoic acid synthesis (n=24), linked, unsubstituted, EC 2.7.8.12
   24 CDPglycerol + Diglucosyl-1,2 diisoheptadecanoylglycerol -> 24 CMP + Isoheptadecanoyllipoteichoic acid (n=24), linked, unsubstituted  (cytosol)

368. isoheptadecanoyl-lipoteichoic acid synthesis (n=24), linked, glucose substituted, EC 2.4.1.52
   24 UDP-glucose + Isoheptadecanoyllipoteichoic acid (n=24), linked, unsubstituted -> 24 UDP + Isoheptadecanoyllipoteichoic acid (n=24), linked, glucose substituted  (cytosol)

369. anteisoheptadecanoyl-lipoteichoic acid synthesis (n=24), linked, unsubstituted, EC 2.7.8.12
   24 CDPglycerol + Diglucosyl-1,2 dianteisoheptadecanoylglycerol -> 24 CMP + Anteisoheptadecanoyllipoteichoic acid (n=24), linked, unsubstituted  (cytosol)

370. anteisoheptadecanoyl-lipoteichoic acid synthesis (n=24), linked, glucose substituted, EC 2.4.1.52
   24 UDP-glucose + Anteisoheptadecanoyllipoteichoic acid (n=24), linked, unsubstituted -> 24 UDP + Anteisoheptadecanoyllipoteichoic acid (n=24), linked, glucose substituted  (cytosol)

371. isotetradecanoyl-lipoteichoic acid synthesis (n=24), linked, unsubstituted, EC 2.7.8.12
   24 CDPglycerol + Diglucosyl-1,2 diisotetradecanoylglycerol -> 24 CMP + Isotetradecanoyllipoteichoic acid (n=24), linked, unsubstituted  (cytosol)

372. isotetradecanoyl-lipoteichoic acid synthesis (n=24), linked, glucose substituted, EC 2.4.1.52
   24 UDP-glucose + Isotetradecanoyllipoteichoic acid (n=24), linked, unsubstituted -> 24 UDP + Isotetradecanoyllipoteichoic acid (n=24), linked, glucose substituted  (cytosol)

373. isopentadecanoyl-lipoteichoic acid synthesis (n=24), linked, unsubstituted, EC 2.7.8.12
   24 CDPglycerol + Diglucosyl-1,2 diisopentadecanoylglycerol -> 24 CMP + Isopentadecanoyllipoteichoic acid (n=24), linked, unsubstituted  (cytosol)

374. isopentadecanoyl-lipoteichoic acid synthesis (n=24), linked, glucose substituted, EC 2.4.1.52
   24 UDP-glucose + Isopentadecanoyllipoteichoic acid (n=24), linked, unsubstituted -> 24 UDP + Isopentadecanoyllipoteichoic acid (n=24), linked, glucose substituted  (cytosol)

375. anteisopentadecanoyl-lipoteichoic acid synthesis (n=24), linked, unsubstituted, EC 2.7.8.12
   24 CDPglycerol + Diglucosyl-1,2 dianteisopentadecanoylglycerol -> 24 CMP + Anteisopentadecanoyllipoteichoic acid (n=24), linked, unsubstituted  (cytosol)

376. anteisopentadecanoyl-lipoteichoic acid synthesis (n=24), linked, glucose substituted, EC 2.4.1.52
   24 UDP-glucose + Anteisopentadecanoyllipoteichoic acid (n=24), linked, unsubstituted -> 24 UDP + Anteisopentadecanoyllipoteichoic acid (n=24), linked, glucose substituted  (cytosol)

377. isohexadecanoyl-lipoteichoic acid synthesis (n=24), linked, unsubstituted, EC 2.7.8.12
   24 CDPglycerol + Diglucosyl-1,2 diisohexadecanoylglycerol -> 24 CMP + Isohexadecanoyllipoteichoic acid (n=24), linked, unsubstituted  (cytosol)

378. isohexadecanoyl-lipoteichoic acid synthesis (n=24), linked, glucose substituted, EC 2.4.1.52
   24 UDP-glucose + Isohexadecanoyllipoteichoic acid (n=24), linked, unsubstituted -> 24 UDP + Isohexadecanoyllipoteichoic acid (n=24), linked, glucose substituted  (cytosol)

379. glycogen phosphorylase, EC 2.4.1.1
   Phosphate + H+ + branching glycogen <-> Glucose-1-phosphate + glycogen(n-1)branch  (cytosol)

380. cpd00155 phosphorylase, EC 2.4.1.1
   Phosphate + H+ + Glycogen <-> Glucose-1-phosphate + glycogen(n-1)  (cytosol)

381. glycogen synthase (ADPGlc), EC 2.4.1.21
   ADPglucose + glycogen(n-1) <-> ADP + Glycogen  (cytosol)

382. fatty-acid--CoA ligase (Iso-C14:0), EC 6.2.1.3
   ATP + CoA + H+ + fa1 -> PPi + AMP + Iso-C14:0 CoA  (cytosol)

383. fatty-acid--CoA ligase (anteiso-C15:0), EC 6.2.1.3
   ATP + CoA + H+ + fa4 -> PPi + AMP + Anteiso-C15:0 CoA  (cytosol)

384. fatty-acid--CoA ligase (Iso-C15:0), EC 6.2.1.3
   ATP + CoA + H+ + fa3 -> PPi + AMP + Iso-C15:0 CoA  (cytosol)

385. fatty-acid--CoA ligase (Iso-C16:0), EC 6.2.1.3
   ATP + CoA + H+ + fa6 -> PPi + AMP + Iso-C16:0 CoA  (cytosol)

386. fatty-acid--CoA ligase (anteiso-C17:0), EC 6.2.1.3
   ATP + CoA + H+ + fa12 -> PPi + AMP + Anteiso-C17:0 CoA  (cytosol)

387. fatty-acid--CoA ligase (Iso-C17:0), EC 6.2.1.3
   ATP + CoA + H+ + fa11 -> PPi + AMP + Iso-C17:0 CoA  (cytosol)

388. 3-dehydroquinate dehydratase
   5-Dehydroquinate -> H2O + 5-Dehydroshikimate  (cytosol)

389. Shikimate:NADP+ 5-oxidoreductase, EC 1.1.1.25
   NADPH + H+ + 5-Dehydroshikimate -> NADP + Shikimate  (cytosol)

390. S-Adenosyl-L-methionine:tRNA (uracil-5-)-methyltransferase, EC 2.1.1.35
   S-Adenosyl-L-methionine + tRNA uridine -> S-Adenosyl-homocysteine + H+ + tRNA containing thymine  (cytosol)

391. S-Adenosyl-L-methionine:tRNA (guanine-N1-)-methyltransferase, EC 2.1.1.31
   S-Adenosyl-L-methionine + tRNA guanine -> S-Adenosyl-homocysteine + H+ + tRNA containing N1-methylguanine  (cytosol)

392. S-Adenosyl-L-methionine:tRNA (guanine-N7-)-methyltransferase, EC 2.1.1.33
   S-Adenosyl-L-methionine + tRNA guanine -> S-Adenosyl-homocysteine + tRNA containing N7-methylguanine  (cytosol)

393. rxn11599, EC 3.5.2.6
   H2O + Penicillin G -> H+ + Benzylpenicilloic acid  (cytosol)

394. S-Adenosyl-L-methionine:tRNA (uracil-5-)-methyltransferase, EC 2.1.1.35
   S-Adenosyl-L-methionine + tRNA UpsiC -> S-Adenosyl-homocysteine + H+ + tRNA TpsiC  (cytosol)

395. ferrochelatase
   Fe2+ + Protoporphyrin <-> Heme + 2 H+  (cytosol)

396. adenine phosphoribosyltransferase, EC 2.4.2.7
   PPi + AICAR <-> PRPP + C04051  (cytosol)

397. 3-Hydroxybutyryl-CoA-hydratase
   H2O + Crotonyl-CoA <-> 3-Hydroxybutyryl-CoA  (cytosol)

398. 3-Hydroxybutyryl-CoA-reductase
   NAD + 3-Hydroxybutyryl-CoA <-> NADH + H+ + Acetoacetyl-CoA  (cytosol)

399. ferredoxin-NADP reductase, EC 1.18.1.2
   NADP + H+ + ferrodoxin (reduced form 4:2) <-> NADPH + ferrodoxin (oxidized form 4:2)  (cytosol)

400. proline oxidase, EC 1.5.1.2
   L-Proline + Ubiquinone-8 -> H+ + 1-Pyrroline-5-carboxylate + Ubiquinol-8  (cytosol)

401. Spermidine dehydrogenase
   4-Aminobutanal + 1,3-Propanediamine + FADH2 -> H2O + FAD + Spermidine  (cytosol)

402. Peptidoglycan subunit synthesis
   2 Undecaprenyl-diphospho-N-acetylmuramoyl--N-acetylglucosamine-L-ala-D-glu-meso-2-6-diaminopimeloyl-D-ala-D-ala -> 2 H+ + 2 Bactoprenyl diphosphate + two linked disacharide pentapeptide murein units (uncrosslinked, middle of chain)  (cytosol)

403. [enzyme]-S-sulfanylcysteine:tRNA-uridine sulfurtransferase(ATP-hydrolysing), EC 2.8.1.4
   ATP + tRNA uridine + C15812 <-> PPi + AMP + C15811 + tRNA containing s2U  (cytosol)

404. Hydorogen-peroxide:hydrogen-peroxide oxidoreductase, EC 1.11.1.6, 1.11.1.7
   H2O2 + Methanol -> 2 H2O + Formaldehyde  (cytosol)

405. S-Adenosyl-L-methionine:protein-L-glutamate O-methyltransferase, EC 2.1.1.80
   S-Adenosyl-L-methionine + Protein glutamate -> S-Adenosyl-homocysteine + Protein glutamate methyl ester  (cytosol)

406. Protein-L-glutamate-O4-methyl-ester acylhydrolase, EC 3.1.1.61
   H2O + Protein glutamate methyl ester <-> H+ + Methanol + Protein glutamate  (cytosol)

407. flavodoxin reductase (NADPH), EC 1.18.1.2
   NADPH + H+ + flavodoxin (oxidized) <-> NADP + flavodoxin (reduced)  (cytosol)

408. ribonucleoside-triphosphate reductase (ATP) (flavodoxin)
   ATP + flavodoxin (reduced) <-> H2O + dATP + flavodoxin (oxidized)  (cytosol)

409. ribonucleoside-triphosphate reductase (CTP) (flavodoxin)
   CTP + flavodoxin (reduced) <-> H2O + dCTP + flavodoxin (oxidized)  (cytosol)